# Teichoic acid biosynthesis - Planococcus halocryophilus
KEGG pathway phc00552
Organism: Planococcus halocryophilus (Prokaryotes > Bacteria > Bacilli > Planococcus)
Derived from the reference map by orthology, which does not show that the pathway is active here.
Class: Metabolism > Glycan biosynthesis and metabolism

[Reactions]
  di-trans,poly-cis-Undecaprenyl diphosphate => di-trans,poly-cis-Undecaprenyl phosphate. di-trans,poly-cis-Undecaprenyl diphosphate + H2O <=> di-trans,poly-cis-Undecaprenyl phosphate + Orthophosphate (R05627, EC 3.6.1.27). Catalysed by undecaprenyl-diphosphatase: BBI08_14575, BBI08_16575.
  UDP-N-acetyl-D-glucosamine + di-trans,poly-cis-Undecaprenyl phosphate => beta-GlcNAc-P-undecaprenol. UDP-N-acetyl-D-glucosamine + di-trans,poly-cis-Undecaprenyl phosphate <=> UDP + beta-GlcNAc-P-undecaprenol (R12808). Catalysed by lipoteichoic acid polyisoprenyl-phosphate beta-N-acetylglucosaminyltransferase: BBI08_10330.
  beta-GlcNAc-P-undecaprenol + Polyglycerolphosphate lipoteichoic acid => (DAG)1 (Glc)2 (GlcNAc)1 (Gro)2 (*)1 (P)2. n beta-GlcNAc-P-undecaprenol + Polyglycerolphosphate lipoteichoic acid <=> n di-trans,poly-cis-Undecaprenyl phosphate + G13185 (R12811). Catalysed by lipoteichoic acid glycosylation protein: BBI08_10340.
  UDP-N-acetyl-D-glucosamine + di-trans,poly-cis-Undecaprenyl phosphate => N-Acetyl-alpha-D-glucosaminyl-diphospho-ditrans,octacis-undecaprenol. UDP-N-acetyl-D-glucosamine + di-trans,poly-cis-Undecaprenyl phosphate <=> N-Acetyl-alpha-D-glucosaminyl-diphospho-ditrans,octacis-undecaprenol + UMP (R12859, EC 2.7.8.33). Catalysed by UDP-GlcNAc:undecaprenyl-phosphate/decaprenyl-phosphate GlcNAc-1-phosphate transferase: BBI08_08020.
  N-Acetyl-alpha-D-glucosaminyl-diphospho-ditrans,octacis-undecaprenol + UDP-N-acetyl-D-mannosamine => N-Acetyl-beta-D-mannosaminyl-(1->4)-N-acetyl-alpha-D-glucosaminyl-diphospho-ditrans,octacis-undecaprenol. UDP-N-acetyl-D-mannosamine + N-Acetyl-alpha-D-glucosaminyl-diphospho-ditrans,octacis-undecaprenol <=> N-Acetyl-beta-D-mannosaminyl-(1->4)-N-acetyl-alpha-D-glucosaminyl-diphospho-ditrans,octacis-undecaprenol + UDP (R06129, EC 2.4.1.187). Catalysed by N-acetylglucosaminyldiphosphoundecaprenol N-acetyl-beta-D-mannosaminyltransferase: BBI08_09045.
  N-Acetyl-beta-D-mannosaminyl-(1->4)-N-acetyl-alpha-D-glucosaminyl-diphospho-ditrans,octacis-undecaprenol + CDP-glycerol => 4-O-[(2R)-1-Glycerophospho]-N-acetyl-beta-D-mannosaminyl-(1->4)-N-acetyl-alpha-D-glucosaminyl-diphospho-ditrans,octacis-undecaprenol. CDP-glycerol + N-Acetyl-beta-D-mannosaminyl-(1->4)-N-acetyl-alpha-D-glucosaminyl-diphospho-ditrans,octacis-undecaprenol <=> CMP + 4-O-[(2R)-1-Glycerophospho]-N-acetyl-beta-D-mannosaminyl-(1->4)-N-acetyl-alpha-D-glucosaminyl-diphospho-ditrans,octacis-undecaprenol (R12860, EC 2.7.8.44). Catalysed by teichoic acid glycerol-phosphate primase: BBI08_08395.
  CDP-glycerol + 4-O-[(2R)-1-Glycerophospho]-N-acetyl-beta-D-mannosaminyl-(1->4)-N-acetyl-alpha-D-glucosaminyl-diphospho-ditrans,octacis-undecaprenol => PolyGroP-WTA. n CDP-glycerol + 4-O-[(2R)-1-Glycerophospho]-N-acetyl-beta-D-mannosaminyl-(1->4)-N-acetyl-alpha-D-glucosaminyl-diphospho-ditrans,octacis-undecaprenol <=> n CMP + PolyGroP-WTA (R12861, EC 2.7.8.12). Catalysed by CDP-glycerol glycerophosphotransferase: BBI08_08385.
  CDP-ribitol + Und-PP-GlcNAc-ManNAc-GroP-RboP => PolyRboP-WTA. n CDP-ribitol + Und-PP-GlcNAc-ManNAc-GroP-RboP <=> n CMP + PolyRboP-WTA (R12865, EC 2.7.8.47). Catalysed by CDP-ribitol ribitolphosphotransferase / teichoic acid ribitol-phosphate polymerase: BBI08_08415.
  (GlcNAc)1 (Gro)2 (ManNAc)1 (P)2 (PP-Und)1 + CDP-ribitol => (GlcNAc)1 (Gro)2 (ManNAc)1 (Rib-ol)1 (*)1 (P)3 (PP-Und)1. n CDP-ribitol + G13172 <=> n CMP + G13173 (R12869, EC 2.7.8.14). Catalysed by CDP-ribitol ribitolphosphotransferase / teichoic acid ribitol-phosphate polymerase: BBI08_08415.
  UDP-N-acetyl-alpha-D-glucosamine => UDP-2-acetamido-4-dehydro-2,6-dideoxyglucose. UDP-N-acetyl-alpha-D-glucosamine <=> UDP-2-acetamido-4-dehydro-2,6-dideoxyglucose + H2O (R10266, EC 4.2.1.135). Catalysed by UDP-N-acetylglucosamine 4,6-dehydratase: BBI08_08915.
  UDP-2-acetamido-4-dehydro-2,6-dideoxyglucose => UDP-AATGal. UDP-2-acetamido-4-dehydro-2,6-dideoxyglucose + L-Glutamate <=> UDP-AATGal + 2-Oxoglutarate (R12906, EC 2.6.1.-). Catalysed by UDP-4-amino-4,6-dideoxy-N-acetyl-beta-L-altrosamine / UDP-2-acetamido-4-dehydro-2,6-dideoxyglucose transaminase: BBI08_08910.
  Phosphatidylglycerol + Glc2-DAG => GroP-Glc2DAG. Phosphatidylglycerol + Glc2-DAG <=> 1,2-Diacyl-sn-glycerol + GroP-Glc2DAG (R12900, EC 2.7.8.20). Catalysed by lipoteichoic acid synthase: BBI08_03295, BBI08_16200, BBI08_16405.
  Phosphatidylglycerol + GroP-Glc2DAG => Polyglycerolphosphate lipoteichoic acid. n Phosphatidylglycerol + GroP-Glc2DAG <=> n 1,2-Diacyl-sn-glycerol + Polyglycerolphosphate lipoteichoic acid (R12901). Catalysed by lipoteichoic acid synthase: BBI08_03295, BBI08_16200, BBI08_16405.
  Phosphatidylglycerol + GroP-Gal-Glc-DAG => Polyglycerolphosphate lipoteichoic acid. n Phosphatidylglycerol + GroP-Gal-Glc-DAG <=> n 1,2-Diacyl-sn-glycerol + Polyglycerolphosphate lipoteichoic acid (R12813). Catalysed by lipoteichoic acid synthase: BBI08_03295, BBI08_16200, BBI08_16405.

[Other genes on the map]
  BBI08_04755: transcriptional regulator [K01005; EC 2.7.8.-]
  BBI08_08015: transcriptional regulator [K01005; EC 2.7.8.-]
  BBI08_08940: LytR family transcriptional regulator [K01005; EC 2.7.8.-]
